# Valine, leucine and isoleucine biosynthesis - Blautia luti
KEGG pathway blui00290
Organism: Blautia luti (Prokaryotes > Bacteria > Clostridia > Blautia)
Genes are placed on KEGG's reference pathway by orthology. The organism may not use every step.
Only part of this genome's gene assignments is listed here.
Class: Metabolism > Amino acid metabolism

Valine/isoleucine biosynthesis, pyruvate => valine / 2-oxobutanoate => isoleucine (module M00019, complete in this genome):
Step 1: Pyruvate => (S)-2-Acetolactate. (S)-2-Acetolactate + CO2 <=> 2 Pyruvate (R00226, EC 2.2.1.6). Catalysed by acetolactate synthase I/II/III large subunit: ilvB_1 (Blut17040_20520), ilvB_2 (Blut17040_26530), ilvB_3 (Blut17040_32480); acetolactate synthase I/III small subunit: ilvN_1 (Blut17040_11280), ilvN_2 (Blut17040_26540).
Step 2: (S)-2-Acetolactate <=> 3-Hydroxy-3-methyl-2-oxobutanoic acid (R05071, EC 1.1.1.86). Catalysed by ketol-acid reductoisomerase: ilvC (Blut17040_11290).
Step 3: 3-Hydroxy-3-methyl-2-oxobutanoic acid <=> (R)-2,3-Dihydroxy-3-methylbutanoate. (R)-2,3-Dihydroxy-3-methylbutanoate + NADP+ <=> 3-Hydroxy-3-methyl-2-oxobutanoic acid + NADPH + H+ (R04440, EC 1.1.1.86). Catalysed by ketol-acid reductoisomerase: ilvC.
  Alternative to steps 2-3: (S)-2-Acetolactate => (R)-2,3-Dihydroxy-3-methylbutanoate. (R)-2,3-Dihydroxy-3-methylbutanoate + NADP+ <=> (S)-2-Acetolactate + NADPH + H+ (R04439, EC 1.1.1.86). Catalysed by ketol-acid reductoisomerase: ilvC.
Step 4: (R)-2,3-Dihydroxy-3-methylbutanoate => 3-Methyl-2-oxobutanoic acid. (R)-2,3-Dihydroxy-3-methylbutanoate <=> 3-Methyl-2-oxobutanoic acid + H2O (R04441, EC 4.2.1.9). Catalysed by dihydroxy-acid dehydratase: ilvD (Blut17040_20530).
Step 5: 3-Methyl-2-oxobutanoic acid => L-Valine. L-Valine + 2-Oxoglutarate <=> 3-Methyl-2-oxobutanoic acid + L-Glutamate (R01214, EC 2.6.1.42). Catalysed by branched-chain amino acid aminotransferase: Blut17040_07190.
Step 6: New starting compound: 2-Oxobutanoate => (S)-2-Aceto-2-hydroxybutanoate. Pyruvate + 2-Oxobutanoate <=> (S)-2-Aceto-2-hydroxybutanoate + CO2 (R08648, EC 2.2.1.6). Catalysed by acetolactate synthase I/II/III large subunit: ilvB_1, ilvB_2, ilvB_3; acetolactate synthase I/III small subunit: ilvN_1, ilvN_2.
Step 7: (S)-2-Aceto-2-hydroxybutanoate <=> (R)-3-Hydroxy-3-methyl-2-oxopentanoate (R05069, EC 1.1.1.86). Catalysed by ketol-acid reductoisomerase: ilvC.
Step 8: (R)-3-Hydroxy-3-methyl-2-oxopentanoate <=> (R)-2,3-Dihydroxy-3-methylpentanoate. (R)-2,3-Dihydroxy-3-methylpentanoate + NADP+ <=> (R)-3-Hydroxy-3-methyl-2-oxopentanoate + NADPH + H+ (R05068, EC 1.1.1.86). Catalysed by ketol-acid reductoisomerase: ilvC.
Step 9: (R)-2,3-Dihydroxy-3-methylpentanoate => (S)-3-Methyl-2-oxopentanoic acid. (R)-2,3-Dihydroxy-3-methylpentanoate <=> (S)-3-Methyl-2-oxopentanoic acid + H2O (R05070, EC 4.2.1.9). Catalysed by dihydroxy-acid dehydratase: ilvD.
Step 10: (S)-3-Methyl-2-oxopentanoic acid => L-Isoleucine. L-Isoleucine + 2-Oxoglutarate <=> (S)-3-Methyl-2-oxopentanoic acid + L-Glutamate (R02199, EC 2.6.1.42). Catalysed by branched-chain amino acid aminotransferase: Blut17040_07190.

Leucine biosynthesis, 2-oxoisovalerate => 2-oxoisocaproate (module M00432, complete in this genome):
Step 1: 3-Methyl-2-oxobutanoic acid + Acetyl-CoA => alpha-Isopropylmalate. alpha-Isopropylmalate + CoA <=> Acetyl-CoA + 3-Methyl-2-oxobutanoic acid + H2O (R01213, EC 2.3.3.13). Catalysed by 2-isopropylmalate synthase: Blut17040_19560.
Step 2: alpha-Isopropylmalate <=> (2R,3S)-3-Isopropylmalate. alpha-Isopropylmalate <=> 2-Isopropylmaleate + H2O (R03968, EC 4.2.1.33). Catalysed by 3-isopropylmalate/(R)-2-methylmalate dehydratase large subunit: Blut17040_33250, leuC (Blut17040_33270); 3-isopropylmalate/(R)-2-methylmalate dehydratase small subunit: Blut17040_33260, Blut17040_33280. Then: (2R,3S)-3-Isopropylmalate <=> 2-Isopropylmaleate + H2O (R04001, EC 4.2.1.33). Catalysed by 3-isopropylmalate/(R)-2-methylmalate dehydratase large subunit: Blut17040_33250, leuC; 3-isopropylmalate/(R)-2-methylmalate dehydratase small subunit: Blut17040_33260, Blut17040_33280.
Step 3: (2R,3S)-3-Isopropylmalate => 4-Methyl-2-oxopentanoate. (2R,3S)-3-Isopropylmalate + NAD+ <=> (2S)-2-Isopropyl-3-oxosuccinate + NADH + H+ (R04426, EC 1.1.1.85). Catalysed by 3-isopropylmalate dehydrogenase: leuB (Blut17040_20540). Then: 4-Methyl-2-oxopentanoate + CO2 <=> (2S)-2-Isopropyl-3-oxosuccinate (R01652). Non-enzymatic.

Isoleucine biosynthesis, pyruvate => 2-oxobutanoate (module M00535, partly present):
Step 1: Pyruvate => (R)-2-Methylmalate. Reaction R07399.
Step 2: (R)-2-Methylmalate => 2-Methylmaleate. (R)-2-Methylmalate <=> 2-Methylmaleate + H2O (R03896, EC 4.2.1.35). Catalysed by 3-isopropylmalate/(R)-2-methylmalate dehydratase large subunit: Blut17040_33250, leuC; 3-isopropylmalate/(R)-2-methylmalate dehydratase small subunit: Blut17040_33260, Blut17040_33280.
Step 3: 2-Methylmaleate => D-erythro-3-Methylmalate. 2-Methylmaleate + H2O <=> D-erythro-3-Methylmalate (R03898, EC 4.2.1.35). Catalysed by 3-isopropylmalate/(R)-2-methylmalate dehydratase large subunit: Blut17040_33250, leuC; 3-isopropylmalate/(R)-2-methylmalate dehydratase small subunit: Blut17040_33260, Blut17040_33280.
Step 4: D-erythro-3-Methylmalate => 2-Oxobutanoate. 2-Oxobutanoate + CO2 + NADH + H+ <=> D-erythro-3-Methylmalate + NAD+ (R00994, EC 1.1.1.85). Catalysed by 3-isopropylmalate dehydrogenase: leuB.

Further reactions:
  L-Threonine => 2-Oxobutanoate. L-Threonine <=> 2-Oxobutanoate + Ammonia (R00996, EC 4.3.1.19). Catalysed by threonine dehydratase: ilvA (Blut17040_12070).
  3-Methyl-2-oxobutanoic acid <=> L-Valine. L-Valine + Pyruvate <=> 3-Methyl-2-oxobutanoic acid + L-Alanine (R01215, EC 2.6.1.66). Catalysed by alanine-synthesizing transaminase: Blut17040_33240.
  L-Leucine <=> 4-Methyl-2-oxopentanoate. L-Leucine + 2-Oxoglutarate <=> 4-Methyl-2-oxopentanoate + L-Glutamate (R01090, EC 2.6.1.42). Catalysed by branched-chain amino acid aminotransferase: Blut17040_07190.

Modules complete in this genome:
  Valine/isoleucine biosynthesis, pyruvate => valine / 2-oxobutanoate => isoleucine (M00019)
  Isoleucine biosynthesis, threonine => 2-oxobutanoate => isoleucine (M00570)
  Leucine biosynthesis, 2-oxoisovalerate => 2-oxoisocaproate (M00432)
